MapMan bin: 7 > 15 > 3 > 3 > 4
Species: Solanum tuberosum
Database: MapMan bin assignment (Mercator4 v7, UniTato)
Identifier: 7.15.3.3.4
Parent bin: Coenzyme metabolism > chlorophyll metabolism > chlorophyll catabolism > PAO-phyllobilin pathway

Genes assigned to this bin (2):
- Soltu.DM.03G005920
- Sotub10g015610
